tRNA modification in Nibricoccus aquaticus HZ-65

Genome GCF_002310495.1 (Verrucomicrobiota); 37 of 67 orthologous groups present.

- DusA, tRNA-dihydrouridine synthase (COG0042; EC 1.3.1.91): CMV30_RS07885 (WP_096055505.1, 370 aa), CMV30_RS18445 (WP_217494425.1, 360 aa)
  (1) 5,6-dihydrouridine(20) in tRNA + NADP(+) = uridine(20) in tRNA + NADPH + H(+). (2) 5,6-dihydrouridine(20) in tRNA + NAD(+) = uridine(20) in tRNA + NADH + H(+)
- MiaA, tRNA A37 N6-isopentenylltransferase MiaA (COG0324; EC 2.5.1.75): CMV30_RS04155 (WP_096054841.1, 307 aa)
  adenosine(37) in tRNA + dimethylallyl diphosphate = N(6)-dimethylallyladenosine(37) in tRNA + diphosphate
- MiaB, tRNA A37 methylthiotransferase MiaB (COG0621; EC 2.8.4.3): CMV30_RS07130 (WP_096055373.1, 456 aa), CMV30_RS16300 (WP_096057009.1, 470 aa)
  N(6)-dimethylallyladenosine(37) in tRNA + (sulfur carrier)-SH + AH2 + 2 S-adenosyl-L-methionine = 2-methylsulfanyl-N(6)-dimethylallyladenosine(37) in tRNA + (sulfur carrier)-H + 5'-deoxyadenosine + L-methionine + A + S-adenosyl-L-homocysteine + 2 H(+)
- TsaB, tRNA A37 threonylcarbamoyladenosine modification protein TsaB (COG1214): CMV30_RS16785 (WP_096057095.1, 230 aa)
- TsaC, tRNA A37 threonylcarbamoyladenosine synthetase subunit TsaC/SUA5/YrdC (COG0009; EC 2.7.7.87): CMV30_RS10765 (WP_245844115.1, 371 aa)
  L-threonine + hydrogencarbonate + ATP = L-threonylcarbamoyladenylate + diphosphate + H2O
- TsaD, tRNA A37 threonylcarbamoyltransferase TsaD (COG0533; EC 2.3.1.234): CMV30_RS00485 (WP_096054207.1, 344 aa)
  L-threonylcarbamoyladenylate + adenosine(37) in tRNA = N(6)-L-threonylcarbamoyladenosine(37) in tRNA + AMP + H(+)
- TsaE, tRNA A37 threonylcarbamoyladenosine biosynthesis protein TsaE (COG0802): CMV30_RS02115 (WP_096054487.1, 143 aa)
- TcdA, tRNA A37 threonylcarbamoyladenosine dehydratase (COG1179): CMV30_RS05470 (WP_096057633.1, 275 aa)
- Bud32, tRNA A37 threonylcarbamoyltransferase component Bud32 (COG3642): CMV30_RS14250 (WP_096057775.1, 150 aa)
- TrmB, tRNA G46 N7-methylase TrmB (COG0220; EC 2.1.1.33): CMV30_RS08710 (WP_096055654.1, 205 aa)
  guanosine(46) in tRNA + S-adenosyl-L-methionine = N(7)-methylguanosine(46) in tRNA + S-adenosyl-L-homocysteine
- TrmD, tRNA G37 N-methylase TrmD (COG0336; EC 2.1.1.228): CMV30_RS14850 (WP_096056759.1, 232 aa)
  guanosine(37) in tRNA + S-adenosyl-L-methionine = N(1)-methylguanosine(37) in tRNA + S-adenosyl-L-homocysteine + H(+)
- MnmA, tRNA U34 2-thiouridine synthase MnmA/TrmU, contains the PP-loop ATPase domain (COG0482; EC 2.8.1.13): CMV30_RS05135 (WP_096055018.1, 381 aa)
  S-sulfanyl-L-cysteinyl-[protein] + uridine(34) in tRNA + AH2 + ATP = 2-thiouridine(34) in tRNA + L-cysteinyl-[protein] + A + AMP + diphosphate + H(+)
- MnmC, tRNA U34 5-methylaminomethyl-2-thiouridine-forming methyltransferase MnmC (COG4121; EC 2.1.1.61): CMV30_RS06215 (WP_096055212.1, 696 aa)
  5-aminomethyl-2-thiouridine(34) in tRNA + S-adenosyl-L-methionine = 5-methylaminomethyl-2-thiouridine(34) in tRNA + S-adenosyl-L-homocysteine + H(+)
- MnmE, tRNA U34 5-carboxymethylaminomethyl modifying GTPase MnmE/TrmE (COG0486): CMV30_RS08690 (WP_096055650.1, 453 aa)
- MnmG, tRNA U34 5-carboxymethylaminomethyl modifying enzyme MnmG/GidA (COG0445): CMV30_RS08695 (WP_096055651.1, 630 aa)
- PcnB, tRNA nucleotidyltransferase/poly(A) polymerase (COG0617; EC 2.7.7.72): CMV30_RS08810 (WP_245844443.1, 450 aa)
  a tRNA precursor + 2 CTP + ATP = a tRNA with a 3' CCA end + 3 diphosphate
- QueA, S-adenosylmethionine:tRNA-ribosyltransferase-isomerase (queuine synthetase) (COG0809; EC 2.4.99.17): CMV30_RS14605 (WP_096057789.1, 361 aa)
  7-aminomethyl-7-carbaguanosine(34) in tRNA + S-adenosyl-L-methionine = epoxyqueuosine(34) in tRNA + adenine + L-methionine + 2 H(+)
- QueC, 7-cyano-7-deazaguanine synthase (queuosine biosynthesis) (COG0603; EC 6.3.4.20): CMV30_RS08275 (WP_096057683.1, 226 aa)
  7-carboxy-7-carbaguanine + NH4(+) + 2 ATP = 7-cyano-7-carbaguanine + 2 AMP + 2 diphosphate + 2 H(+)
- QueD, 6-pyruvoyl-tetrahydropterin synthase (COG0720; EC 4.1.2.50): CMV30_RS10505 (WP_096055982.1, 160 aa), CMV30_RS18230 (WP_096057357.1, 144 aa)
  7,8-dihydroneopterin 3'-triphosphate + H2O = 6-carboxy-5,6,7,8-tetrahydropterin + triphosphate + acetaldehyde + 2 H(+)
- QueE, 7-carboxy-7-deazaguanine synthase NrdG/QueE (COG0602; EC:4.3.99.3): CMV30_RS08270 (WP_245844435.1, 250 aa)
  6-carboxy-5,6,7,8-tetrahydropterin + H(+) = 7-carboxy-7-carbaguanine + NH4(+)
- QueFC, NADPH-dependent 7-cyano-7-deazaguanine reductase QueF, C-terminal domain (COG0780; EC 1.7.1.13): CMV30_RS12220 (WP_096056292.1, 122 aa)
  7-aminomethyl-7-carbaguanine + 2 NADP(+) = 7-cyano-7-carbaguanine + 2 NADPH + 3 H(+)
- QueG, Epoxyqueuosine reductase QueG (queuosine biosynthesis) (COG1600; EC 1.17.99.6): CMV30_RS13610 (WP_096056550.1, 389 aa)
  epoxyqueuosine(34) in tRNA + AH2 = queuosine(34) in tRNA + A + H2O
- SpoU, tRNA G18 (ribose-2'-O)-methylase SpoU (COG0566; EC 2.1.1.34): CMV30_RS03900 (WP_096054800.1, 254 aa), CMV30_RS05720 (WP_096055125.1, 244 aa), CMV30_RS08460 (WP_096055608.1, 266 aa)
  guanosine(18) in tRNA + S-adenosyl-L-methionine = 2'-O-methylguanosine(18) in tRNA + S-adenosyl-L-homocysteine + H(+)
- TadA, tRNA(Arg) A34 adenosine deaminase TadA (COG0590; EC 3.5.4.33): CMV30_RS18370 (WP_096057384.1, 175 aa)
  adenosine(34) in tRNA + H2O + H(+) = inosine(34) in tRNA + NH4(+)
- RluF, tRNA(Tyr)-35 pseudouridylate synthase RluF (COG1187): CMV30_RS09630 (WP_096055825.1, 230 aa), CMV30_RS16375 (WP_096057023.1, 268 aa), CMV30_RS17110 (WP_096057157.1, 191 aa)
- Tgt, Queuine/archaeosine tRNA-ribosyltransferase (COG0343; EC 2.4.2.29): CMV30_RS06215 (WP_096055212.1, 696 aa), CMV30_RS07495 (WP_096055436.1, 383 aa)
  7-aminomethyl-7-carbaguanine + guanosine(34) in tRNA = 7-aminomethyl-7-carbaguanosine(34) in tRNA + guanine
- TilS, tRNA(Ile)-lysidine synthase TilS/MesJ or tRNA-C32 2-thiocytidine synthase TtcA (COG0037; EC 6.3.4.19;EC 2.8.1.-): CMV30_RS15790 (WP_096056922.1, 482 aa)
  cytidine(34) in tRNA(Ile2) + L-lysine + ATP = lysidine(34) in tRNA(Ile2) + AMP + diphosphate + H(+)
- Trm4, tRNA-C34 or C48 C5-methylase Trm4/Trm9 (COG0144; EC:2.1.1.229;EC 2.1.1.-): CMV30_RS15400 (WP_096056858.1, 406 aa), CMV30_RS15865 (WP_245844270.1, 405 aa), CMV30_RS17285 (WP_096057191.1, 392 aa)
  5-(carboxymethyl)uridine(34) in tRNA + S-adenosyl-L-methionine = 5-(2-methoxy-2-oxoethyl)uridine(34) in tRNA + S-adenosyl-L-homocysteine
- TrmA, tRNA/tmRNA/rRNA uracil-C5-methylase, TrmA/RlmC/RlmD family (COG2265; EC 2.1.1.35;EC 2.1.1.189;EC 2.1.1.190): CMV30_RS08465 (WP_096057691.1, 431 aa)
  uridine(54) in tRNA + S-adenosyl-L-methionine = 5-methyluridine(54) in tRNA + S-adenosyl-L-homocysteine + H(+); uridine(747) in 23S rRNA + S-adenosyl-L-methionine = 5-methyluridine(747) in 23S rRNA + S-adenosyl-L-homocysteine + H(+); uridine(1939) in 23S rRNA + S-adenosyl-L-methionine = 5-methyluridine(1939) in 23S rRNA + S-adenosyl-L-homocysteine + H(+)
- Dcm, tRNA-C38 C5-methylase DNMT2/TRDMT1 (COG0270; EC 2.1.1.204): CMV30_RS16830 (WP_096057104.1, 361 aa)
  cytidine(38) in tRNA + S-adenosyl-L-methionine = 5-methylcytidine(38) in tRNA + S-adenosyl-L-homocysteine + H(+)
- CmoB, tRNA-U34 carboxymethyltransferase CmoB (COG0500; EC 2.5.1.-): CMV30_RS15325 (WP_175414905.1, 249 aa), CMV30_RS16325 (WP_175414918.1, 468 aa)
- CmoM, tRNA-U34 5-carboxymethoxyuridine methylase CmoM (COG2227; EC:2.1.1.-): CMV30_RS07315 (WP_217494471.1, 201 aa), CMV30_RS10485 (WP_096055978.1, 280 aa), CMV30_RS13695 (WP_096056563.1, 260 aa), CMV30_RS14925 (WP_175414899.1, 292 aa), CMV30_RS18065 (WP_096057329.1, 222 aa)
- TapT, tRNA-U47 aminocarboxypropyltransferase TapT (COG1187; EC:2.5.1.25): CMV30_RS09630 (WP_096055825.1, 230 aa), CMV30_RS16375 (WP_096057023.1, 268 aa), CMV30_RS17110 (WP_096057157.1, 191 aa)
  a uridine in tRNA + S-adenosyl-L-methionine = a 3-[(3S)-3-amino-3-carboxypropyl]uridine in tRNA + S-methyl-5'-thioadenosine + H(+)
- TrmL, tRNA(Leu) C34 or U34 (ribose-2'-O)-methylase TrmL, contains SPOUT domain (COG0219; EC 2.1.1.207): CMV30_RS15755 (WP_096057816.1, 155 aa)
  (1) cytidine(34) in tRNA + S-adenosyl-L-methionine = 2'-O-methylcytidine(34) in tRNA + S-adenosyl-L-homocysteine + H(+). (2) 5-carboxymethylaminomethyluridine(34) in tRNA(Leu) + S-adenosyl-L-methionine = 5-carboxymethylaminomethyl-2'-O-methyluridine(34) in tRNA(Leu) + S-adenosyl-L-homocysteine + H(+)
- TrmO, tRNA (Thr-GGU) A37 N6-methylase (COG1720; EC 2.1.1.-): CMV30_RS00670 (WP_096054238.1, 231 aa), CMV30_RS18435 (WP_096057396.1, 268 aa)
- TruA, tRNA-U38,U39,U40 pseudouridine synthase TruA (COG0101; EC 5.4.99.12): CMV30_RS16195 (WP_245844275.1, 273 aa)
  uridine(38/39/40) in tRNA = pseudouridine(38/39/40) in tRNA
- TruB, tRNA-U55 pseudouridine synthase TruB (COG0130; EC 5.4.99.25): CMV30_RS00250 (WP_096054165.1, 241 aa)
  uridine(55) in tRNA = pseudouridine(55) in tRNA
Not found in this genome: MiaE (COG4445), Pcc1 (COG2892), Trm11 (COG1041), CCA1 (COG1746), Cgi121 (COG1617), Gcd14 (COG2519), Pus10 (COG1258), SEN2 (COG1676), SelU (COG2603), Tan1 (COG1818), Thg1 (COG4021), TiaS (COG1571), TmcA (COG1444), TmcAL (COG1323), Trl1 (COG5324), Trm5 (COG2520), Trm7 (COG0293), TrmFO (COG1206), TrmJ (COG0565), TrmK (COG2384), TrmN6 (COG4123), TrmR (COG4122), TrmY (COG1901), Trm1 (COG1867), Trm10 (COG2419), Trm14 (COG0116), TruD (COG0585), Tyw1 (COG0731), Tyw3 (COG1590),  (COG2117)
